Organism: Tsukamurella paurometabola DSM 20162. Proteins placed by automatic annotation (unreviewed entries).

Sub-pathway: L-homocysteine from S-adenosyl-L-homocysteine
Step 1 of 1: adenosylhomocysteinase (EC 3.13.2.1). Genes: ahcY (Tpau_1192, D5UW16)
  S-adenosyl-L-homocysteine + H2O = L-homocysteine + adenosine [RHEA:21708]

Pathway: L-homocysteine biosynthesis (amino-acid biosynthesis) in Tsukamurella paurometabola DSM 20162.
